Organism: Pseudoprimorskyibacter insulae. Proteins placed by automatic annotation (unreviewed entries).

Sub-pathway: L-lysine from L-alpha-aminoadipate (fungal route)
Step 3 of 3: saccharopine dehydrogenase (NAD(+), L-lysine-forming) (EC 1.5.1.7). Genes: ald_1 (PRI8871_00078, A0A2R8AN83)
  L-saccharopine + NAD(+) + H2O = L-lysine + 2-oxoglutarate + NADH + H(+) [RHEA:12440]

Pathway: L-lysine biosynthesis via AAA pathway (amino-acid biosynthesis) in Pseudoprimorskyibacter insulae.
